Sucrose metabolism in Longibaculum muris

Class: Glycan biosynthesis. Proteins placed by automatic annotation (unreviewed entries).

Other members. Genes: EDD60_103212 (A0A4V2W5W0)
